Pathway: Lipoic acid metabolism - Pedobacter terrestris AW1-32
KEGG pathway peda00785
Organism: Pedobacter terrestris AW1-32
The steps and any description are KEGG's general ones. This genome's genes are matched to them by orthology.
Only part of this genome's gene assignments is listed here.
Class: Metabolism > Metabolism of cofactors and vitamins

Glycine cleavage system (module M00621, partly present)
1. Glycine + Lipoylprotein => [Protein]-S8-aminomethyldihydrolipoyllysine + CO2. Reaction R03425.
2. [Protein]-S8-aminomethyldihydrolipoyllysine + Tetrahydrofolate <=> Dihydrolipoylprotein + 5,10-Methylenetetrahydrofolate + Ammonia (R04125, EC 2.1.2.10). Catalysed by glycine cleavage system T protein (aminomethyltransferase): gcvT (ACJVDH_17800).
3. Dihydrolipoylprotein <=> Lipoylprotein. Dihydrolipoylprotein + NAD+ <=> Lipoylprotein + NADH + H+ (R03815, EC 1.8.1.4). Catalysed by dihydrolipoyl dehydrogenase: lpdA (ACJVDH_12285), lpdA (ACJVDH_17625).
4. From the substrate of step 2: Glycine + Tetrahydrofolate => Ammonia + 5,10-Methylenetetrahydrofolate. Glycine + Tetrahydrofolate + NAD+ <=> 5,10-Methylenetetrahydrofolate + Ammonia + CO2 + NADH + H+ (R01221, EC 1.4.1.27). Catalysed by dihydrolipoyl dehydrogenase: lpdA; glycine cleavage system T protein (aminomethyltransferase): gcvT.

Further reactions
- Enzyme N6-(dihydrolipoyl)lysine <=> Enzyme N6-(lipoyl)lysine. Enzyme N6-(dihydrolipoyl)lysine + NAD+ <=> Enzyme N6-(lipoyl)lysine + NADH + H+ (R07618, EC 1.8.1.4). Catalysed by dihydrolipoyl dehydrogenase: lpdA.
- [Dihydrolipoyllysine-residue succinyltransferase] S-glutaryldihydrolipoyllysine => Enzyme N6-(dihydrolipoyl)lysine + Glutaryl-CoA. Glutaryl-CoA + Enzyme N6-(dihydrolipoyl)lysine <=> CoA + [Dihydrolipoyllysine-residue succinyltransferase] S-glutaryldihydrolipoyllysine (R02571, EC 2.3.1.61). Catalysed by 2-oxoglutarate dehydrogenase E2 component (dihydrolipoamide succinyltransferase): odhB (ACJVDH_01920).
- [Dihydrolipoyllysine-residue succinyltransferase] S-succinyldihydrolipoyllysine => Succinyl-CoA + Enzyme N6-(dihydrolipoyl)lysine. Succinyl-CoA + Enzyme N6-(dihydrolipoyl)lysine <=> CoA + [Dihydrolipoyllysine-residue succinyltransferase] S-succinyldihydrolipoyllysine (R02570, EC 2.3.1.61). Catalysed by 2-oxoglutarate dehydrogenase E2 component (dihydrolipoamide succinyltransferase): odhB.
